MapMan bin: Coenzyme metabolism > prenylquinone biosynthesis > accessory protein activities > accessory protein (COQ9)
Species: Durio zibethinus
Database: MapMan bin assignment (PLAZA 5.0)
Identifier: 7.8.5.3
Parent bin: Coenzyme metabolism > prenylquinone biosynthesis > accessory protein activities

Genes assigned to this bin (2):
- Duzib187G0437
- Duzib168G0027
